# Sulfur metabolism - Notothenia coriiceps (black rockcod)
KEGG pathway ncc00920
Organism: Notothenia coriiceps (black rockcod) (Eukaryotes > Animals > Fishes > other Teleostei)
Derived from the reference map by orthology, which does not show that the pathway is active here.
Class: Metabolism > Energy metabolism

Sulfur is an essential element for life and the metabolism of organic sulfur compounds plays an important role in the global sulfur cycle. Sulfur occurs in various oxidation states ranging from +6 in sulfate to -2 in sulfide (H2S). Sulfate reduction can occur in both an energy consuming assimilatory pathway and an energy producing dissimilatory pathway. The assimilatory pathway, which is found in a wide range of organisms, produces reduced sulfur compounds for the biosynthesis of S-containing amino acids and does not lead to direct excretion of sulfide. In the dissimilatory pathway, which is restricted to obligatory anaerobic bacterial and archaeal lineages, sulfate (or sulfur) is the terminal electron acceptor of the respiratory chain producing large quantities of inorganic sulfide. Both pathways start from the activation of sulfate by reaction with ATP to form adenylyl sulfate (APS). In the assimilatory pathway APS is converted to 3'-phosphoadenylyl sulfate (PAPS) and then reduced to sulfite, and sulfite is further reduced to sulfide by the assimilatory sulfite reductase. In the dissimilatory pathway APS is directly reduced to sulfite, and sulfite is further reduced to sulfide by the dissimilatory sulfite reductase. The capacity for oxidation of sulfur is quite widespread among bacteria and archaea, comprising phototrophs and chemolithoautotrophs. The SOX (sulfur-oxidation) system is a well-known sulfur oxidation pathway and is found in both photosynthetic and non-photosynthetic sulfur-oxidizing bacteria. Green sulfur bacteria and purple sulfur bacteria carry out anoxygenic photosynthesis with reduced sulfur compounds such as sulfide and elemental sulfur, as well as thiosulfate (in some species with the SOX system), as the electron donor for photoautotrophic growth. In some chemolithoautotrophic sulfur oxidizers (such as Thiobacillus denitrificans), it has been suggested that dissimilatory sulfur reduction enzymes operate in the reverse direction, forming a sulfur oxidation pathway from sulfite to APS and then to sulfate.

## Reactions
Sulfate <=> Adenylyl sulfate. ATP + Sulfate <=> Diphosphate + Adenylyl sulfate (R00529, EC 2.7.7.4). Catalysed by 3'-phosphoadenosine 5'-phosphosulfate synthase: 104953586, 104953588, 104956664.
Adenylyl sulfate => 3'-Phosphoadenylyl sulfate. ATP + Adenylyl sulfate <=> ADP + 3'-Phosphoadenylyl sulfate (R00509, EC 2.7.1.25). Catalysed by 3'-phosphoadenosine 5'-phosphosulfate synthase: 104953586, 104953588, 104956664.
3'-Phosphoadenylyl sulfate => Adenylyl sulfate. 3'-Phosphoadenylyl sulfate + H2O <=> Adenylyl sulfate + Orthophosphate (R00508, EC 3.1.3.7). Catalysed by 3'(2'), 5'-bisphosphate nucleotidase: bpnt1 (104966957).
Sulfite => Sulfate. Sulfite + Oxygen + H2O <=> Sulfate + Hydrogen peroxide (R00533, EC 1.8.3.1). Catalysed by sulfite oxidase: suox (104955219).
Hydrogen sulfide => S-Sulfanylglutathione. Hydrogen sulfide + Glutathione + Quinone <=> S-Sulfanylglutathione + Hydroquinone (R11929, EC 1.8.5.8). Catalysed by eukaryotic sulfide quinone oxidoreductase: sqor (104960093).
S-Sulfanylglutathione => Sulfite. S-Sulfanylglutathione + Oxygen + H2O <=> Glutathione + Sulfite (R08678, EC 1.13.11.18). Catalysed by sulfur dioxygenase: ethe1 (104950320).
Thiosulfate => Sulfite. Thiosulfate + Cyanide ion <=> Sulfite + Thiocyanate (R01931, EC 2.8.1.1). Catalysed by thiosulfate/3-mercaptopyruvate sulfurtransferase: mpst (104945272).
